Cellulose Metabolism in Thermobifida cellulosilytica TB100
Subsystem of EMBL GEMs Thermobifida cellulosilytica TB100, a genome-scale metabolic model of Thermobifida cellulosilytica TB100. It holds 4 reactions and 1 gene.
The model file names no subsystems; reactions are grouped by the subsystem or pathway that their identifiers have in BiGG, VMH, KEGG or MetaCyc, so a group may be only a fragment of its pathway.

reaction | equation | compartment | EC | gene rule | PMID
Celluase | H2O + Cellulose (n=4 repeating units) → 2 Cellobiose | cytosol | - | - | -
Cellobiose phosphorylase | Phosphate + Cellobiose ⇌ D-Glucose 1-phosphate + D-Glucose | cytosol | 2.4.1.20 | - | -
Celluase | 2 H2O + Cellulose (n=6 repeating units) → 3 Cellobiose | cytosol | - | - | -
Endoglucanase (beta-1,4 glc) (extracellular) | 124 H2O + Celluose (n=500 repeating units, beta-1,4 glc) → 125 Cellulose (n=4 repeating units) | extracellular space | - | WP_068755469.1 | -